Organism: Pisum sativum
Source: MapMan bin assignment (PLAZA 5.0)

Genes assigned to this bin (1):
- Psat6g000800

MapMan bin: Photosynthesis > photophosphorylation > photosystem II > LHC-II complex > component LHCq
Identifier: 1.1.1.1.5
Parent bin: Photosynthesis > photophosphorylation > photosystem II > LHC-II complex
